ecModel (Yeast-Species-GEMs, ec_Eremothecium_sinecaudum_GEM): Reactions with no subsystem (part 15 of 15)
Organism: Eremothecium sinecaudum
2982 reactions and 502 genes.

- H+ + tRNA(Arg) + L-Arginyl-protein → Arg-tRNA(Arg) + Protein in the cytoplasm. L-arginyl-tRNA(Arg):protein arginyltransferase (reversible) (EC 2.3.2.8), encoded by ATE1 [A0A0X8HVN6_9SACH].
- Arg-tRNA(Arg) + Protein → H+ + tRNA(Arg) + L-Arginyl-protein in the cytoplasm. L-arginyl-tRNA(Arg):protein arginyltransferase (EC 2.3.2.8), encoded by ATE1 [A0A0X8HVN6_9SACH].
- (R)-acetoin + NAD → H+ + NADH + diacetyl in the cytoplasm. (R)-Acetoin:NAD+ oxidoreductase (EC 1.1.1.303), encoded by BDH2 [YAL061W].
- H+ + NADH + diacetyl → (R)-acetoin + NAD in the cytoplasm. (R)-Acetoin:NAD+ oxidoreductase (reversible) (EC 1.1.1.303), encoded by BDH2 [YAL061W].
- (R)-acetoin [cytoplasm] + H+ [cytoplasm] → H+ [nucleus] + (R)-acetoin [nucleus]. (R)-acetoin transport, no gene assigned.
- NAD [nucleus] + (R)-acetoin [nucleus] → H+ [cytoplasm] + diacetyl [nucleus] + NADH [nucleus]. Probable diacetyl reductase [(R)-acetoin forming] 2 (EC 1.1.1.303), encoded by BDH2 [YAL061W].
- H+ [cytoplasm] + diacetyl [nucleus] + NADH [nucleus] → NAD [nucleus] + (R)-acetoin [nucleus]. Probable diacetyl reductase [(R)-acetoin forming] 2 (EC 1.1.1.303) (reversible), encoded by BDH2 [YAL061W].
- H+ [nucleus] + (R)-acetoin [nucleus] → (R)-acetoin [cytoplasm] + H+ [cytoplasm]. (R)-acetoin transport (reversible), no gene assigned.
- H2O + ADP-D-ribose 1''-phosphate → phosphate + ADP-ribose in the cytoplasm. ADP-ribose 1''-phosphate phosphatase (EC 3.1.3.84) (EC 3.2.2.-) ([Protein ADP-ribosylglutamate] hydrolase), encoded by YMR087W [A0A109UWL3_9SACH].
- H2O + ADP-ribose → AMP + 2 H+ + D-ribofuranose 5-phosphate in the cytoplasm. ADP-ribose pyrophosphatase (EC 3.6.1.13) (ADP-ribose diphosphatase) (ADP-ribose phosphohydrolase) (Adenosine diphosphoribose pyrophosphatase) (ADPR-PPase), encoded by YSA1 [A0A109UWE5_9SACH].
- AMP + 2 H+ + D-ribofuranose 5-phosphate → H2O + ADP-ribose in the cytoplasm. ADP-ribose pyrophosphatase (EC 3.6.1.13) (ADP-ribose diphosphatase) (ADP-ribose phosphohydrolase) (Adenosine diphosphoribose pyrophosphatase) (ADPR-PPase) (reversible), encoded by YSA1 [A0A109UWE5_9SACH].
- ADP-ribose [cytoplasm] → ADP-ribose [nucleus]. ADP-ribose transport, no gene assigned.
- ADP-ribose [nucleus] → ADP-ribose [cytoplasm]. ADP-ribose transport (reversible), no gene assigned.
- phosphate + ADP-ribose → H2O + ADP-D-ribose 1''-phosphate in the cytoplasm. ADP-ribose 1''-phosphate phosphatase (EC 3.1.3.84) (EC 3.2.2.-) ([Protein ADP-ribosylglutamate] hydrolase) (reversible), encoded by YMR087W [A0A109UWL3_9SACH].
- ATP + CoA + Oxalate → AMP + diphosphate + Oxalyl-CoA in the peroxisome. oxalate:CoA ligase (AMP-forming) (EC 6.-.-.-), encoded by PCS60 [A0A109UYE5_9SACH].
- AMP + diphosphate + Oxalyl-CoA → ATP + CoA + Oxalate in the peroxisome. oxalate:CoA ligase (AMP-forming) (reversible) (EC 6.-.-.-), encoded by PCS60 [A0A109UYE5_9SACH].
- cholesterol [endoplasmic reticulum] → cholesterol [endoplasmic reticulum membrane]. Probable ATP-dependent permease, encoded by AW171_hschr74169 [A0A0X8HVF5_9SACH].
- cholesterol [endoplasmic reticulum membrane] → cholesterol [endoplasmic reticulum]. Probable ATP-dependent permease (reversible), encoded by AW171_hschr74169 [A0A0X8HVF5_9SACH].
- NAD + 3-chlorobenzyl alcohol → H+ + NADH + 3-chlorobenzaldehyde in the cytoplasm. Putative aryl-alcohol dehydrogenase AAD3 (EC 1.1.1.-), encoded by AAD4 [YDL243C] or AAD10 [YJR155W] or AAD14 [YNL331C].
- H+ + NADH + 3-chlorobenzaldehyde → NAD + 3-chlorobenzyl alcohol in the cytoplasm. Putative aryl-alcohol dehydrogenase AAD3 (EC 1.1.1.-) (reversible), encoded by AAD4 [YDL243C] or AAD10 [YJR155W] or AAD14 [YNL331C].
- NAD + 3-hydroxybenzyl alcohol → H+ + NADH + 3-hydroxybenzaldehyde in the cytoplasm. Putative aryl-alcohol dehydrogenase AAD3 (EC 1.1.1.-), encoded by AAD4 [YDL243C] or AAD10 [YJR155W] or AAD14 [YNL331C].
- H+ + NADH + 3-hydroxybenzaldehyde → NAD + 3-hydroxybenzyl alcohol in the cytoplasm. Putative aryl-alcohol dehydrogenase AAD3 (EC 1.1.1.-) (reversible), encoded by AAD4 [YDL243C] or AAD10 [YJR155W] or AAD14 [YNL331C].
- NAD + 3-methylbenzyl alcohol → H+ + NADH + 3-methylbenzaldehyde in the cytoplasm. Putative aryl-alcohol dehydrogenase AAD3 (EC 1.1.1.-), encoded by AAD4 [YDL243C] or AAD10 [YJR155W] or AAD14 [YNL331C].
- H+ + NADH + 3-methylbenzaldehyde → NAD + 3-methylbenzyl alcohol in the cytoplasm. Putative aryl-alcohol dehydrogenase AAD3 (EC 1.1.1.-) (reversible), encoded by AAD4 [YDL243C] or AAD10 [YJR155W] or AAD14 [YNL331C].
- NAD + 4-isopropylbenzyl alcohol → H+ + NADH + p-cumic aldehyde in the cytoplasm. Putative aryl-alcohol dehydrogenase AAD3 (EC 1.1.1.-), encoded by AAD4 [YDL243C] or AAD10 [YJR155W] or AAD14 [YNL331C].
- H+ + NADH + p-cumic aldehyde → NAD + 4-isopropylbenzyl alcohol in the cytoplasm. Putative aryl-alcohol dehydrogenase AAD3 (EC 1.1.1.-) (reversible), encoded by AAD4 [YDL243C] or AAD10 [YJR155W] or AAD14 [YNL331C].
- NAD + 4-methylbenzyl alcohol → H+ + NADH + 4-methylbenzaldehyde in the cytoplasm. Putative aryl-alcohol dehydrogenase AAD3 (EC 1.1.1.-), encoded by AAD4 [YDL243C] or AAD10 [YJR155W] or AAD14 [YNL331C].
- H+ + NADH + 4-methylbenzaldehyde → NAD + 4-methylbenzyl alcohol in the cytoplasm. Putative aryl-alcohol dehydrogenase AAD3 (EC 1.1.1.-) (reversible), encoded by AAD4 [YDL243C] or AAD10 [YJR155W] or AAD14 [YNL331C].
- NAD + benzyl alcohol → H+ + NADH + benzaldehyde in the cytoplasm. Benzyl alcohol:NAD+ oxidoreductase (EC 1.1.1.-), encoded by AAD4 [YDL243C] or AAD10 [YJR155W] or AAD14 [YNL331C].
- H+ + NADH + benzaldehyde → NAD + benzyl alcohol in the cytoplasm. Benzyl alcohol:NAD+ oxidoreductase (reversible) (EC 1.1.1.-), encoded by AAD4 [YDL243C] or AAD10 [YJR155W] or AAD14 [YNL331C].
- 4a-Hydroxytetrahydrobiopterin → H2O + Dihydrobiopterin in the mitochondrion. 4a-hydroxytetrahydrobiopterin hydro-lyase (EC 4.2.1.96), encoded by YHL018W [A0A0X8HWT3_9SACH].
- H2O + Dihydrobiopterin → 4a-Hydroxytetrahydrobiopterin in the mitochondrion. 4a-hydroxytetrahydrobiopterin hydro-lyase (reversible) (EC 4.2.1.96), encoded by YHL018W [A0A0X8HWT3_9SACH].
- H2O + 2-deoxy-D-glucose 6-phosphate → phosphate + 2-deoxy-D-glucose in the cytoplasm. 2-Deoxy-D-glucose 6-phosphate phosphohydrolase (EC 3.1.3.68), encoded by DOG2 [YHR043C] or DOG1 [YHR044C].
- phosphate + 2-deoxy-D-glucose → H2O + 2-deoxy-D-glucose 6-phosphate in the cytoplasm. 2-Deoxy-D-glucose 6-phosphate phosphohydrolase (reversible) (EC 3.1.3.68), encoded by DOG2 [YHR043C] or DOG1 [YHR044C].
- Zn(2+) [cytoplasm] → Zn(2+) [endoplasmic reticulum]. Zinc transporter YKE4, encoded by YKE4 [A0A0X8HSG0_9SACH].
- Zn(2+) [endoplasmic reticulum] → Zn(2+) [cytoplasm]. Zinc transporter YKE4 (reversible), encoded by YKE4 [A0A0X8HSG0_9SACH].
- H+ [cytoplasm] + Zn(2+) [cytoplasm] → H+ [extracellular] + Zn(2+) [extracellular]. Zn(2+) transport (reversible), encoded by ZRT1 [YGL255W] or AW171_hschr2548 [A0A109UXA7_9SACH].
- H+ [extracellular] + Zn(2+) [extracellular] → H+ [cytoplasm] + Zn(2+) [cytoplasm]. Zn(2+) transport, encoded by ZRT1 [YGL255W] or AW171_hschr2548 [A0A109UXA7_9SACH].
- Zn(2+) [mitochondrion] → Zn(2+) [vacuole]. Zinc transporter YKE4, encoded by AW171_hschr42107 [A0A109UZ46_9SACH] or COT1 [YOR316C].
- Zn(2+) [vacuole] → Zn(2+) [mitochondrion]. Zinc transporter YKE4 (reversible), encoded by AW171_hschr42107 [A0A109UZ46_9SACH] or COT1 [YOR316C].
- Acyl-CoA + 1-acyl-sn-glycerol 3-phosphate → CoA + 1,2-diacyl-sn-glycerol 3-phosphate in the endoplasmic reticulum. acyl-CoA:sn-glycerol-3-phosphate 1-O-acyltransferase (EC 2.3.1.51), encoded by LOA1 [A0A0X8HSJ0_9SACH].
- CoA + 1,2-diacyl-sn-glycerol 3-phosphate → Acyl-CoA + 1-acyl-sn-glycerol 3-phosphate in the endoplasmic reticulum. acyl-CoA:sn-glycerol-3-phosphate 1-O-acyltransferase (reversible) (EC 2.3.1.51), encoded by LOA1 [A0A0X8HSJ0_9SACH].
- H+ + H2O + 8-oxo-dGTP → diphosphate + 8-oxo-dGMP in the peroxisome. 8-oxo-dGTP diphosphohydrolase (EC 3.6.1.55), encoded by PCD1 [A0A109UXL5_9SACH].
- diphosphate + 8-oxo-dGMP → H+ + H2O + 8-oxo-dGTP in the peroxisome. 8-oxo-dGTP diphosphohydrolase (reversible) (EC 3.6.1.55), encoded by PCD1 [A0A109UXL5_9SACH].
- alpha-D-Glucose 6-phosphate → beta-D-Glucose 6-phosphate in the cytoplasm. alpha-D-Glucose 6-phosphate ketol-isomerase (EC 5.1.3.15), encoded by YMR099C [A0A109UWC3_9SACH].
- beta-D-Glucose 6-phosphate → alpha-D-Glucose 6-phosphate in the cytoplasm. alpha-D-Glucose 6-phosphate ketol-isomerase (reversible) (EC 5.1.3.15), encoded by YMR099C [A0A109UWC3_9SACH].
- Mg(2+) [cytoplasm] → Mg(2+) [mitochondrion]. Magnesium transporter MRS2, mitochondrial (RNA-splicing protein MRS2), encoded by MRS2 [A0A0X8HTN6_9SACH].
- Mg(2+) [mitochondrion] → Mg(2+) [cytoplasm]. Magnesium transporter MRS2, mitochondrial (RNA-splicing protein MRS2) (reversible), encoded by MRS2 [A0A0X8HTN6_9SACH].
- H+ [cytoplasm] + Mg(2+) [cytoplasm] → H+ [extracellular] + Mg(2+) [extracellular]. Mg(2+) transport (reversible), encoded by HIP1 [YGR191W] or ALR1 [A0A109UWT7_9SACH].
- H+ [extracellular] + Mg(2+) [extracellular] → H+ [cytoplasm] + Mg(2+) [cytoplasm]. Mg(2+) transport, encoded by HIP1 [YGR191W] or ALR1 [A0A109UWT7_9SACH].
- chitin + H2O → N-Acetyl-D-glucosamine in the cytoplasm. [1,4-(N-Acetyl-beta-D-glucosaminyl)]n glycanohydrolase (EC 3.2.1.14), encoded by CTS2 [A0A109UZX9_9SACH].
- N-Acetyl-D-glucosamine → chitin + H2O in the cytoplasm. [1,4-(N-Acetyl-beta-D-glucosaminyl)]n glycanohydrolase (reversible) (EC 3.2.1.14), encoded by CTS2 [A0A109UZX9_9SACH].
- ATP [cytoplasm] + H2O [cytoplasm] + Cu2(+) [cytoplasm] → ADP [cytoplasm] + H+ [cytoplasm] + phosphate [cytoplasm] + Cu2(+) [Golgi]. Copper-transporting ATPase (EC 3.6.3.54) (Cu(2+)-ATPase), encoded by CCC2 [A0A109UX39_9SACH].
- ATP [mitochondrion] + H2O [mitochondrion] + porphyrin [mitochondrion] → ADP [mitochondrion] + H+ [mitochondrion] + phosphate [mitochondrion] + porphyrin [cytoplasm]. Iron-sulfur clusters transporter ATM1, mitochondrial, encoded by ATM1 [A0A0X8HUX0_9SACH].
- ADP [mitochondrion] + H+ [mitochondrion] + phosphate [mitochondrion] + porphyrin [cytoplasm] → ATP [mitochondrion] + H2O [mitochondrion] + porphyrin [mitochondrion]. Iron-sulfur clusters transporter ATM1, mitochondrial (reversible), encoded by ATM1 [A0A0X8HUX0_9SACH].
- glycerol 2-phosphate(2-) [extracellular] → glycerol 2-phosphate(2-) [cytoplasm]. glycerol 2-phosphate(2-) transport, no gene assigned.
- H2O + glycerol 2-phosphate(2-) → glycerol + phosphate in the cytoplasm. Glycerol-2-phosphate phosphohydrolase (EC 3.1.3.19), no gene assigned.
- glycerol 2-phosphate(2-) [cytoplasm] → glycerol 2-phosphate(2-) [extracellular]. glycerol 2-phosphate(2-) transport (reversible), no gene assigned.
- H+ [extracellular] + O-phospho-L-threonine [extracellular] → H+ [cytoplasm] + O-phospho-L-threonine [cytoplasm]. L-Threonine phosphate transport in via proton symport, no gene assigned.
- H2O + O-phospho-L-threonine → L-threonine + phosphate in the cytoplasm. acid phosphatase / phosphotransferase (EC 3.1.3.-), no gene assigned.
- H+ [cytoplasm] + O-phospho-L-threonine [cytoplasm] → H+ [extracellular] + O-phospho-L-threonine [extracellular]. L-Threonine phosphate transport in via proton symport (reversible), no gene assigned.
- H2O + guanosine 2'-monophosphate → guanosine + phosphate in the cytoplasm. alkaline phosphatase (EC 3.1.3.-), no gene assigned.
- H+ [extracellular] + guanosine 2'-monophosphate [extracellular] → H+ [cytoplasm] + guanosine 2'-monophosphate [cytoplasm]. Guanosine transport via proton symport, no gene assigned.
- H+ [cytoplasm] + guanosine 2'-monophosphate [cytoplasm] → H+ [extracellular] + guanosine 2'-monophosphate [extracellular]. Guanosine transport via proton symport (reversible), no gene assigned.
- H2O + 3'-GMP → guanosine + phosphate in the cytoplasm. Guanosine 3'-phosphate phosphohydrolase (EC 3.1.3.6), no gene assigned.
- H+ [extracellular] + 3'-GMP [extracellular] → H+ [cytoplasm] + 3'-GMP [cytoplasm]. Guanosine transport via proton symport(for 3'-GMP), no gene assigned.
- H+ [cytoplasm] + 3'-GMP [cytoplasm] → H+ [extracellular] + 3'-GMP [extracellular]. Guanosine transport via proton symport(for 3'-GMP) (reversible), no gene assigned.
- H+ [extracellular] + 2-phosphoglycolate [extracellular] → H+ [cytoplasm] + 2-phosphoglycolate [cytoplasm]. 2-Phosphoglycolate transport in/out via proton symport, no gene assigned.
- H2O + 2-phosphoglycolate → phosphate + glycolate in the cytoplasm. 2-phosphoglycolate phosphohydrolase (EC 3.1.3.18), no gene assigned.
- H+ [cytoplasm] + 2-phosphoglycolate [cytoplasm] → H+ [extracellular] + 2-phosphoglycolate [extracellular]. 2-Phosphoglycolate transport in/out via proton symport (reversible), no gene assigned.
- H2O + cysteamine S-phosphate → phosphate + cysteamine in the cytoplasm. alkaline phosphatase (EC 3.1.3.-), no gene assigned.
- oxygen + cysteamine → H+ + hypotaurine in the cytoplasm. Cysteamine:oxygen oxidoreductase (EC 1.13.11.19), no gene assigned.
- H2O + NAD + hypotaurine → H+ + NADH + taurine in the cytoplasm. hypotaurine:NAD+ oxidoreductase (EC 1.8.1.3), no gene assigned.
- H+ [cytoplasm] + cysteamine [cytoplasm] → H+ [extracellular] + cysteamine [extracellular]. Cysteamine transport via proton antiport (reversible), no gene assigned.
- H+ [extracellular] + cysteamine [extracellular] → H+ [cytoplasm] + cysteamine [cytoplasm]. Cysteamine transport via proton antiport, no gene assigned.
- cysteamine S-phosphate [extracellular] → cysteamine S-phosphate [cytoplasm]. cysteamine S-phosphate transport via proton symport, no gene assigned.
- cysteamine S-phosphate [cytoplasm] → cysteamine S-phosphate [extracellular]. cysteamine S-phosphate transport via proton symport (reversible), no gene assigned.
- H2O + uridine 2'-phosphate → phosphate + uridine in the cytoplasm. alkaline phosphatase (EC 3.1.3.-), no gene assigned.
- H+ [extracellular] + uridine 2'-phosphate [extracellular] → H+ [cytoplasm] + uridine 2'-phosphate [cytoplasm]. Uridine 2'-phosphate transport in via proton symport, no gene assigned.
- H+ [cytoplasm] + uridine 2'-phosphate [cytoplasm] → H+ [extracellular] + uridine 2'-phosphate [extracellular]. Uridine 2'-phosphate transport in via proton symport (reversible), no gene assigned.
- H2O + 3'-UMP → phosphate + uridine in the cytoplasm. Uridine 3'-monophosphate phosphohydrolase (EC 3.1.3.6), no gene assigned.
- H+ [extracellular] + 3'-UMP [extracellular] → H+ [cytoplasm] + 3'-UMP [cytoplasm]. 3'-UMP transport in via proton symport, no gene assigned.
- H+ [cytoplasm] + 3'-UMP [cytoplasm] → H+ [extracellular] + 3'-UMP [extracellular]. 3'-UMP transport in via proton symport (reversible), no gene assigned.
- H2O + Gly-Met → L-methionine + L-glycine in the vacuole. dipeptidase (EC 3.4.13.18), no gene assigned.
- N-phosphocreatine → phosphate + creatinine in the cytoplasm. R07420, no gene assigned.
- H+ [cytoplasm] + creatinine [cytoplasm] → H+ [extracellular] + creatinine [extracellular]. creatinine transport (reversible), no gene assigned.
- H+ [extracellular] + creatinine [extracellular] → H+ [cytoplasm] + creatinine [cytoplasm]. creatinine transport, no gene assigned.
- H+ [extracellular] + N-phosphocreatine [extracellular] → H+ [cytoplasm] + N-phosphocreatine [cytoplasm]. N-phosphocreatine transport, no gene assigned.
- H+ [cytoplasm] + N-phosphocreatine [cytoplasm] → H+ [extracellular] + N-phosphocreatine [extracellular]. N-phosphocreatine transport (reversible), no gene assigned.
- H2O + O(4)-phospho-L-tyrosine → L-tyrosine + phosphate in the cytoplasm. acid phosphatase / phosphotransferase, no gene assigned.
- H+ [extracellular] + triphosphate [extracellular] → H+ [cytoplasm] + triphosphate [cytoplasm]. Tripolyphosphate transport in via proton symport, no gene assigned.
- H2O + triphosphate → diphosphate + phosphate in the cytoplasm. Triphosphate phosphohydrolase (EC 3.6.1.25), encoded by PPX1 [A0A0X8HT34_9SACH].
- H+ [cytoplasm] + triphosphate [cytoplasm] → H+ [extracellular] + triphosphate [extracellular]. Tripolyphosphate transport in via proton symport (reversible), no gene assigned.
- H2O + cytidine 2'-phosphate → cytidine + phosphate in the cytoplasm. alkaline phosphatase (EC 3.1.3.-), no gene assigned.
- H+ [extracellular] + cytidine 2'-phosphate [extracellular] → H+ [cytoplasm] + cytidine 2'-phosphate [cytoplasm]. Cytidine- 2'- Monophosphate transport in via proton symport, no gene assigned.
- H+ [cytoplasm] + cytidine 2'-phosphate [cytoplasm] → H+ [extracellular] + cytidine 2'-phosphate [extracellular]. Cytidine- 2'- Monophosphate transport in via proton symport (reversible), no gene assigned.
- H2O + 2',3'-cyclic UMP → H+ + uridine 2'-phosphate in the cytoplasm. cyclic phosphodiesterase (EC 3.1.4.37), no gene assigned.
- H+ [extracellular] + 2',3'-cyclic UMP [extracellular] → H+ [cytoplasm] + 2',3'-cyclic UMP [cytoplasm]. 2',3'-Cyclic UMP transport in via proton symport, no gene assigned.
- H+ [cytoplasm] + 2',3'-cyclic UMP [cytoplasm] → H+ [extracellular] + 2',3'-cyclic UMP [extracellular]. 2',3'-Cyclic UMP transport in via proton symport (reversible), no gene assigned.
- H2O + 3-sulfino-L-alanine → L-alanine + sulphite in the cytoplasm. 3-Sulfino-L-alanine 4-carboxy-lyase (EC 3.13.1.-), no gene assigned.
- H+ [extracellular] + 3-sulfino-L-alanine [extracellular] → H+ [cytoplasm] + 3-sulfino-L-alanine [cytoplasm]. 3-Sulfino-L-alanine transport via proton antiport, no gene assigned.
- H+ [cytoplasm] + 3-sulfino-L-alanine [cytoplasm] → H+ [extracellular] + 3-sulfino-L-alanine [extracellular]. 3-Sulfino-L-alanine transport via proton antiport (reversible), no gene assigned.
- H2O + 3'-AMP → adenosine + phosphate in the cytoplasm. adenosine 3'-phosphate phosphohydrolase (EC 3.1.3.6), no gene assigned.
- 3'-AMP [extracellular] → 3'-AMP [cytoplasm]. 3AMP transport via diffusion (extracellular to periplasm), no gene assigned.
- 3'-AMP [cytoplasm] → 3'-AMP [extracellular]. 3AMP transport via diffusion (extracellular to periplasm) (reversible), no gene assigned.
- H2O + 6-O-alpha-D-glucopyranosyl-D-fructofuranose → D-fructose + D-glucose in the cytoplasm. alpha-glucosidase (EC 3.2.1.20), no gene assigned.
- H+ [extracellular] + 6-O-alpha-D-glucopyranosyl-D-fructofuranose [extracellular] → H+ [cytoplasm] + 6-O-alpha-D-glucopyranosyl-D-fructofuranose [cytoplasm]. Palatinose transport in via proton symport, no gene assigned.
- H+ [cytoplasm] + 6-O-alpha-D-glucopyranosyl-D-fructofuranose [cytoplasm] → H+ [extracellular] + 6-O-alpha-D-glucopyranosyl-D-fructofuranose [extracellular]. Palatinose transport in via proton symport (reversible), no gene assigned.
- H+ + NADPH + 5-dehydro-D-gluconate → NADP(+) + D-gluconate in the cytoplasm. D-Gluconate:NADP+ 5-oxidoreductase (EC 1.1.1.-, 1.1.1.69), no gene assigned.
- H+ [extracellular] + 5-dehydro-D-gluconate [extracellular] → H+ [cytoplasm] + 5-dehydro-D-gluconate [cytoplasm]. 5-Dehydro-D-gluconate transport via proton symport, no gene assigned.
- H+ [cytoplasm] + 5-dehydro-D-gluconate [cytoplasm] → H+ [extracellular] + 5-dehydro-D-gluconate [extracellular]. 5-Dehydro-D-gluconate transport via proton symport (reversible), no gene assigned.
- H2O + Ala-Asp → L-aspartate + L-alanine in the vacuole. dipeptidase (EC 3.4.13.18), no gene assigned.
- H2O + 2',3'-cyclic CMP → H+ + cytidine 2'-phosphate in the cytoplasm. cyclic phosphodiesterase (EC 3.1.4.37), no gene assigned.
- H+ [extracellular] + 2',3'-cyclic CMP [extracellular] → H+ [cytoplasm] + 2',3'-cyclic CMP [cytoplasm]. 2',3'-Cyclic CMP transport in via proton symport, no gene assigned.
- H+ [cytoplasm] + 2',3'-cyclic CMP [cytoplasm] → H+ [extracellular] + 2',3'-cyclic CMP [extracellular]. 2',3'-Cyclic CMP transport in via proton symport (reversible), no gene assigned.
- ATP + D-tagatose → ADP + H+ + D-tagatofuranose 6-phosphate in the cytoplasm. ATP:D-tagatose 6-phosphotransferase (EC 2.7.1.101), no gene assigned.
- D-tagatose [extracellular] → D-tagatose [cytoplasm]. D-tagatose uptake via diffusion, encoded by HXT15 [YDL245C] or HXT7 [YDR342C] or HXT6 [YDR343C] or HXT3 [YDR345C] or HXT13 [YEL069C] or HXT10 [YFL011W] or HXT4 [YHR092C] or HXT1 [YHR094C] or AW171_hschr21064 [A0A120K1D6_9SACH] or HXT8 [YJL214W] or HXT9 [YJL219W] or HXT16 [YJR158W] or HXT2 [YMR011W] or HXT17 [YNR072W] or HXT11 [YOL156W].
- D-tagatose [cytoplasm] → D-tagatose [extracellular]. D-tagatose uptake via diffusion (reversible), encoded by HXT15 [YDL245C] or HXT7 [YDR342C] or HXT6 [YDR343C] or HXT3 [YDR345C] or HXT13 [YEL069C] or HXT10 [YFL011W] or HXT4 [YHR092C] or HXT1 [YHR094C] or AW171_hschr21064 [A0A120K1D6_9SACH] or HXT8 [YJL214W] or HXT9 [YJL219W] or HXT16 [YJR158W] or HXT2 [YMR011W] or HXT17 [YNR072W] or HXT11 [YOL156W].
- ATP + CoA + acetoacetate → acetoacetyl-CoA + AMP + diphosphate in the cytoplasm. Acetoacetate:CoA ligase (AMP-forming) (EC 6.2.1.16), no gene assigned.
- H+ [cytoplasm] + Ala-Glu [cytoplasm] → H+ [vacuole] + Ala-Glu [vacuole]. L-alanyl-L-glutamate transport in via proton symport, no gene assigned.
- H2O + Ala-Glu → L-glutamate + L-alanine in the vacuole. L-alanyl-gamma-L-glutamate peptidase (EC 3.4.13.18), no gene assigned.
- H+ [vacuole] + Ala-Glu [vacuole] → H+ [cytoplasm] + Ala-Glu [cytoplasm]. L-alanyl-L-glutamate transport in via proton symport (reversible), no gene assigned.
- H+ [cytoplasm] + Ala-Thr [cytoplasm] → H+ [vacuole] + Ala-Thr [vacuole]. Ala-Thr transport via proton symport, no gene assigned.
- H2O + Ala-Thr → L-alanine + L-threonine in the vacuole. Cytosol non-specific dipeptidase (EC 3.4.13.18), no gene assigned.
- H+ [vacuole] + Ala-Thr [vacuole] → H+ [cytoplasm] + Ala-Thr [cytoplasm]. Ala-Thr transport via proton symport (reversible), no gene assigned.
- glycerol 1-phosphate [extracellular] → glycerol 1-phosphate [cytoplasm]. glycerol 1-phosphate transport, no gene assigned.
- H2O + glycerol 1-phosphate → glycerol + phosphate in the cytoplasm. glycerol-1-phosphate phosphohydrolase, encoded by AW171_hschr31860 [A0A0X8HRA6_9SACH] or GPP2 [YER062C].
- glycerol 1-phosphate [cytoplasm] → glycerol 1-phosphate [extracellular]. glycerol 1-phosphate transport (reversible), no gene assigned.
- H+ [extracellular] + O-phosphonatooxy-D-serine(2-) [extracellular] → H+ [cytoplasm] + O-phosphonatooxy-D-serine(2-) [cytoplasm]. D-O-Phosphoserine transport in/out via proton symport, no gene assigned.
- H2O + O-phosphonatooxy-D-serine(2-) → phosphate + D-Serine in the cytoplasm. D-O-Phosphoserine phosphohydrolase (EC 3.1.3.3), no gene assigned.
- phosphate + D-Serine → H2O + O-phosphonatooxy-D-serine(2-) in the cytoplasm. D-O-Phosphoserine phosphohydrolase (reversible) (EC 3.1.3.3), no gene assigned.
- H+ [cytoplasm] + O-phosphonatooxy-D-serine(2-) [cytoplasm] → H+ [extracellular] + O-phosphonatooxy-D-serine(2-) [extracellular]. D-O-Phosphoserine transport in/out via proton symport (reversible), no gene assigned.
- H2O + L-cysteate → ammonium + pyruvate + sulphite in the cytoplasm. L-cysteate bisulfite-lyase (deaminating) (EC 4.4.1.25), no gene assigned.
- H2O + 2',3'-cyclic GMP → H+ + guanosine 2'-monophosphate in the cytoplasm. cyclic phosphodiesterase (EC 3.1.4.37), no gene assigned.
- H2O + thymidine 3'-monophosphate → phosphate + thymidine in the cytoplasm. deoxynucleotide 3'-phosphatase (EC 3.1.3.34), no gene assigned.
- H2O + Ala-Gln → L-glutamine + L-alanine in the vacuole. cytosol nonspecific dipeptidase (EC 3.4.13.18), no gene assigned.
- H2O + Ala-His → L-histidine + L-alanine in the vacuole. Cytosol non-specific dipeptidase (EC 3.4.13.18), no gene assigned.
- H2O + Gly-Asn → L-asparagine + L-glycine in the vacuole. Cytosol non-specific dipeptidase (EC 3.4.13.18), no gene assigned.
- H2O + Gly-Gln → L-glutamine + L-glycine in the vacuole. Cytosol non-specific dipeptidase (EC 3.4.13.18), no gene assigned.
- H+ [extracellular] + L-cysteate [extracellular] → H+ [cytoplasm] + L-cysteate [cytoplasm]. L-Cysteate transport via proton symport, no gene assigned.
- H+ [cytoplasm] + L-cysteate [cytoplasm] → H+ [extracellular] + L-cysteate [extracellular]. L-Cysteate transport via proton symport (reversible), no gene assigned.
- H+ [extracellular] + 2-hydroxyethane-1-sulfonate [extracellular] → H+ [cytoplasm] + 2-hydroxyethane-1-sulfonate [cytoplasm]. 2-Hydroxyethanesulfonate transport via proton symport, no gene assigned.
- H+ [cytoplasm] + 2-hydroxyethane-1-sulfonate [cytoplasm] → H+ [extracellular] + 2-hydroxyethane-1-sulfonate [extracellular]. 2-Hydroxyethanesulfonate transport via proton symport (reversible), no gene assigned.
- H+ [cytoplasm] + Gly-Met [cytoplasm] → H+ [vacuole] + Gly-Met [vacuole]. Gly-Met transport via proton symport, no gene assigned.
- H+ [vacuole] + Gly-Met [vacuole] → H+ [cytoplasm] + Gly-Met [cytoplasm]. Gly-Met transport via proton symport (reversible), no gene assigned.
- H+ [cytoplasm] + Gly-Gln [cytoplasm] → H+ [vacuole] + Gly-Gln [vacuole]. Gly-Gln transport via proton symport, no gene assigned.
- H+ [vacuole] + Gly-Gln [vacuole] → H+ [cytoplasm] + Gly-Gln [cytoplasm]. Gly-Gln transport via proton symport (reversible), no gene assigned.
- H+ [cytoplasm] + Ala-Gln [cytoplasm] → H+ [vacuole] + Ala-Gln [vacuole]. Ala-Gln transport via proton symport, no gene assigned.
- H+ [vacuole] + Ala-Gln [vacuole] → H+ [cytoplasm] + Ala-Gln [cytoplasm]. Ala-Gln transport via proton symport (reversible), no gene assigned.
- H+ [extracellular] + O(4)-phospho-L-tyrosine [extracellular] → H+ [cytoplasm] + O(4)-phospho-L-tyrosine [cytoplasm]. Phosphotyrosine transport via proton symport, no gene assigned.
- H+ [cytoplasm] + O(4)-phospho-L-tyrosine [cytoplasm] → H+ [extracellular] + O(4)-phospho-L-tyrosine [extracellular]. Phosphotyrosine transport via proton symport (reversible), no gene assigned.
- H+ [cytoplasm] + Ala-His [cytoplasm] → H+ [vacuole] + Ala-His [vacuole]. Ala-His transport via proton symport, no gene assigned.
- H+ [vacuole] + Ala-His [vacuole] → H+ [cytoplasm] + Ala-His [cytoplasm]. Ala-His transport via proton symport (reversible), no gene assigned.
- H+ [cytoplasm] + Ala-Asp [cytoplasm] → H+ [vacuole] + Ala-Asp [vacuole]. ala-L-asp-L transport via proton symport, no gene assigned.
- H+ [vacuole] + Ala-Asp [vacuole] → H+ [cytoplasm] + Ala-Asp [cytoplasm]. ala-L-asp-L transport via proton symport (reversible), no gene assigned.
- thymidine 3'-monophosphate [extracellular] → thymidine 3'-monophosphate [cytoplasm]. thymidine 3-monophosphate transport, no gene assigned.
- thymidine 3'-monophosphate [cytoplasm] → thymidine 3'-monophosphate [extracellular]. thymidine 3-monophosphate transport (reversible), no gene assigned.
- thymidine 5'-monophosphate [extracellular] → thymidine 5'-monophosphate [cytoplasm]. thymidine 5-monophosphate transport, no gene assigned.
- H2O + thymidine 5'-monophosphate → phosphate + thymidine in the cytoplasm. nucleotide-specific phosphatase (thymidine 5'-monophosphate), no gene assigned.
- thymidine 5'-monophosphate [cytoplasm] → thymidine 5'-monophosphate [extracellular]. thymidine 5-monophosphate transport (reversible), no gene assigned.
- H+ [cytoplasm] + Gly-Glu [cytoplasm] → H+ [vacuole] + Gly-Glu [vacuole]. Gly-Glu transport via proton symport (cytosol to vacuole), no gene assigned.
- H2O + Gly-Glu → L-glutamate + L-glycine in the vacuole. cytosol nonspecific dipeptidase (EC 3.4.13.18), no gene assigned.
- H+ [vacuole] + Gly-Glu [vacuole] → H+ [cytoplasm] + Gly-Glu [cytoplasm]. Gly-Glu transport via proton symport (cytosol to vacuole) (reversible), no gene assigned.
- 2',3'-cyclic GMP [extracellular] → 2',3'-cyclic GMP [cytoplasm]. 23cGMP transport via diffusion (extracellular to periplasm), no gene assigned.
- 2',3'-cyclic GMP [cytoplasm] → 2',3'-cyclic GMP [extracellular]. 23cGMP transport via diffusion (extracellular to periplasm) (reversible), no gene assigned.
- H+ [extracellular] + 2-phospho-D-glyceric acid [extracellular] → 2-phospho-D-glyceric acid [cytoplasm] + H+ [cytoplasm]. D-Glycerate 2-phosphate transport in/out via proton symport, no gene assigned.
- 2-phospho-D-glyceric acid [cytoplasm] + H+ [cytoplasm] → H+ [extracellular] + 2-phospho-D-glyceric acid [extracellular]. D-Glycerate 2-phosphate transport in/out via proton symport (reversible), no gene assigned.
- H+ [extracellular] + 3-phosphonato-D-glycerate(3-) [extracellular] → 3-phosphonato-D-glycerate(3-) [cytoplasm] + H+ [cytoplasm]. 3-Phospho-D-glycerate transport in/out via proton symport, no gene assigned.
- 3-phosphonato-D-glycerate(3-) [cytoplasm] + H+ [cytoplasm] → H+ [extracellular] + 3-phosphonato-D-glycerate(3-) [extracellular]. 3-Phospho-D-glycerate transport in/out via proton symport (reversible), no gene assigned.
- D-glucose 1-phosphate [extracellular] → D-glucose 1-phosphate [cytoplasm]. D-glucose 1-phosphate transport via diffusion, no gene assigned.
- D-glucose 1-phosphate [cytoplasm] → D-glucose 1-phosphate [extracellular]. D-glucose 1-phosphate transport via diffusion (reversible), no gene assigned.
- H+ [extracellular] + 3-phospho-serine [extracellular] → 3-phospho-serine [cytoplasm] + H+ [cytoplasm]. O-Phospho-L-serine transport in via proton symport, no gene assigned.
- 3-phospho-serine [cytoplasm] + H+ [cytoplasm] → H+ [extracellular] + 3-phospho-serine [extracellular]. O-Phospho-L-serine transport in via proton symport (reversible), no gene assigned.
- H+ [extracellular] + D-mannose 1-phosphate [extracellular] → D-mannose 1-phosphate [cytoplasm] + H+ [cytoplasm]. MAN1P transport in/out via proton symport, no gene assigned.
- D-mannose 1-phosphate [cytoplasm] + H+ [cytoplasm] → H+ [extracellular] + D-mannose 1-phosphate [extracellular]. MAN1P transport in/out via proton symport (reversible), no gene assigned.
- choline phosphate [extracellular] → choline phosphate [cytoplasm]. Choline phosphate intracellular transport, no gene assigned.
- choline phosphate [cytoplasm] → choline phosphate [extracellular]. Choline phosphate intracellular transport (reversible), no gene assigned.
- 2',3'-cyclic AMP [extracellular] → 2',3'-cyclic AMP [cytoplasm]. 23cAMP transport via diffusion (extracellular to periplasm), no gene assigned.
- 2',3'-cyclic AMP [cytoplasm] → 2',3'-cyclic AMP [extracellular]. 23cAMP transport via diffusion (extracellular to periplasm) (reversible), no gene assigned.
- D-Glucosamine [extracellular] → D-Glucosamine [cytoplasm]. D-glucosamine transport via diffusion (extracellular to periplasm), no gene assigned.
- D-Glucosamine [cytoplasm] → D-Glucosamine [extracellular]. D-glucosamine transport via diffusion (extracellular to periplasm) (reversible), no gene assigned.
- 2-deoxy-D-ribose [extracellular] → 2-deoxy-D-ribose [cytoplasm]. 2-deoxy-D-ribose transport, encoded by HXT7 [YDR342C] or HXT4 [YHR092C].
- 2-deoxy-D-ribose [cytoplasm] → 2-deoxy-D-ribose [extracellular]. 2-deoxy-D-ribose transport (reversible), encoded by HXT7 [YDR342C] or HXT4 [YHR092C].
- H+ [extracellular] + L-citrulline [extracellular] → H+ [cytoplasm] + L-citrulline [cytoplasm]. L-Citrulline transport in via proton symport, encoded by GAP1 [YKR039W].
- H+ [cytoplasm] + L-citrulline [cytoplasm] → H+ [extracellular] + L-citrulline [extracellular]. L-Citrulline transport in via proton symport (reversible), encoded by GAP1 [YKR039W].
- glycerone [extracellular] → glycerone [cytoplasm]. Dihydroxyacetone transport via facilitated diffusion, no gene assigned.
- glycerone [cytoplasm] → glycerone [extracellular]. Dihydroxyacetone transport via facilitated diffusion (reversible), no gene assigned.
- H+ [extracellular] + lipoamide [extracellular] → H+ [cytoplasm] + lipoamide [cytoplasm]. Lipoamide transport via proton symport, no gene assigned.
- H+ [cytoplasm] + lipoamide [cytoplasm] → H+ [extracellular] + lipoamide [extracellular]. Lipoamide transport via proton symport (reversible), no gene assigned.
- L-Methionine S-oxide [extracellular] → L-Methionine S-oxide [cytoplasm]. L-methionine S-oxide transport via diffusion (extracellular), no gene assigned.
- L-Methionine S-oxide [cytoplasm] → L-Methionine S-oxide [extracellular]. L-methionine S-oxide transport via diffusion (extracellular) (reversible), no gene assigned.
- H+ [cytoplasm] + Gly-Asn [cytoplasm] → H+ [vacuole] + Gly-Asn [vacuole]. Gly-Asn transport via proton symport, no gene assigned.
- H+ [vacuole] + Gly-Asn [vacuole] → H+ [cytoplasm] + Gly-Asn [cytoplasm]. Gly-Asn transport via proton symport (reversible), no gene assigned.
- 3-(4-hydroxyphenyl)pyruvate + oxygen → CO2 + homogentisate in the cytoplasm. 4-Hydroxyphenylpyruvate:oxygen oxidoreductase (hydroxylating,decarboxylating) (EC 1.13.11.27), no gene assigned.
- oxygen + homogentisate → H+ + 4-maleylacetoacetate in the cytoplasm. Homogentisate:oxygen 1,2-oxidoreductase (decyclizing) (EC 1.13.11.5), no gene assigned.
- 4-maleylacetoacetate → 4-fumarylacetoacetate in the cytoplasm. 4-Maleylacetoacetate cis-trans-isomerase (EC 5.2.1.2), no gene assigned.
- H2O + 4-fumarylacetoacetate → fumarate + H+ + acetoacetate in the cytoplasm. 4-fumarylacetoacetate fumarylhydrolase (EC 3.7.1.2), no gene assigned.
- acetoacetate [cytoplasm] → acetoacetate [extracellular]. Acetoacetate transport via diffusion (reversible), encoded by AQR1 [YNL065W].
- acetoacetate [extracellular] → acetoacetate [cytoplasm]. Acetoacetate transport via diffusion, encoded by AQR1 [YNL065W].
- H2O + trans-2,cis-9-octadecadienoyl-CoA → CoA + H+ + (9Z,12Z)-octadecadienoate in the cytoplasm. palmitoyl-CoA hydrolase (EC 3.1.2.-, 3.1.2.2), no gene assigned.
- ATP + CoA + (9Z,12Z)-octadecadienoate → AMP + diphosphate + trans-2,cis-9-octadecadienoyl-CoA in the cytoplasm. long-chain-fatty-acid---CoA ligase (EC 6.2.1.3), no gene assigned.
- H+ [extracellular] + Ca(2+) [extracellular] → H+ [cytoplasm] + Ca(2+) [cytoplasm]. Ca(2+) transport, encoded by SMF1 [A0A109UW11_9SACH].
- H+ [cytoplasm] + Ca(2+) [cytoplasm] → H+ [extracellular] + Ca(2+) [extracellular]. Ca(2+) transport (reversible), encoded by SMF1 [A0A109UW11_9SACH].
- H+ [extracellular] + Cu2(+) [extracellular] → H+ [cytoplasm] + Cu2(+) [cytoplasm]. Cu2(+) transport, encoded by SMF1 [A0A109UW11_9SACH].
- H+ [cytoplasm] + Cu2(+) [cytoplasm] → H+ [extracellular] + Cu2(+) [extracellular]. Cu2(+) transport (reversible), encoded by SMF1 [A0A109UW11_9SACH].
- 3-(4-hydroxyphenyl)pyruvate [cytoplasm] + H+ [cytoplasm] → 3-(4-hydroxyphenyl)pyruvate [peroxisome] + H+ [peroxisome]. 3-(4-hydroxyphenyl)pyruvate transport, no gene assigned.
- 3-(4-hydroxyphenyl)pyruvate [peroxisome] + H+ [peroxisome] → 3-(4-hydroxyphenyl)pyruvate [cytoplasm] + H+ [cytoplasm]. 3-(4-hydroxyphenyl)pyruvate transport (reversible), no gene assigned.
- UDP-N-acetyl-alpha-D-glucosamine [cytoplasm] → UDP-N-acetyl-alpha-D-glucosamine [Golgi]. UDP-N-acetyl-alpha-D-glucosamine transport, no gene assigned.
- UDP-N-acetyl-alpha-D-glucosamine [Golgi] → UDP-N-acetyl-alpha-D-glucosamine [cytoplasm]. UDP-N-acetyl-alpha-D-glucosamine transport (reversible), no gene assigned.
- FADH2 + 3-methylbut-2-enoyl-CoA → FAD + H+ + 3-methylbutanoyl-CoA in the cytoplasm. 3-methylbutanoyl-CoA:electron-transfer flavoprotein 2,3-oxidoreductase (EC 1.3.8.4, 1.3.8.7, 1.3.99.10), encoded by AW171_hschr2930 [A0A109UX68_9SACH].
- FAD + H+ + 3-methylbutanoyl-CoA → FADH2 + 3-methylbut-2-enoyl-CoA in the cytoplasm. 3-methylbutanoyl-CoA:electron-transfer flavoprotein 2,3-oxidoreductase (reversible) (EC 1.3.8.4, 1.3.8.7, 1.3.99.10), encoded by AW171_hschr2930 [A0A109UX68_9SACH].